Organism: Puniceicoccus vermicola. Proteins placed by automatic annotation (unreviewed entries).

Sub-pathway: S-adenosyl-L-methionine from L-methionine
Step 1 of 1: methionine adenosyltransferase (EC 2.5.1.6). Genes: metK (H5P30_00140, A0A7X1E2S8)
  L-methionine + ATP + H2O = S-adenosyl-L-methionine + phosphate + diphosphate [RHEA:21080]

Pathway: S-adenosyl-L-methionine biosynthesis (amino-acid biosynthesis) in Puniceicoccus vermicola.
